Organism: Rattus norvegicus

Inferred computationally, by protein orthology, from the curated human pathway; names of forms and residue numbers follow that pathway's proteins.

Steps in order:

1. NOTCH3 binds YBX1
YBX1 [extracellular region] + NOTCH3 [plasma membrane] -> YBX1:NOTCH3 [plasma membrane]
Where:
  NOTCH3 = complex of 14xGlcS-10xFucT-4xFucS-NOTCH3(40-1571), NOTCH3(1572-2321)
  14xGlcS-10xFucT-4xFucS-NOTCH3(40-1571): with O-fucosyl-L-threonine at 173, O-fucosyl-L-threonine at 211, O-fucosyl-L-threonine at 250, O-fucosyl-L-threonine at 290, O-fucosyl-L-threonine at 328, O-fucosyl-L-threonine at 445, O-fucosyl-L-serine at 671, O-fucosyl-L-threonine at 748, O-fucosyl-L-serine at 863, O-fucosyl-L-threonine at 938, O-fucosyl-L-threonine at 1098, O-fucosyl-L-serine at 1136, O-fucosyl-L-threonine at 1181, O-fucosyl-L-serine at 1349, O-glucosyl-L-serine at 84, O-glucosyl-L-serine at 125, O-glucosyl-L-serine at 357, O-glucosyl-L-serine at 437, O-glucosyl-L-serine at 475, O-glucosyl-L-serine at 513, O-glucosyl-L-serine at 588, O-glucosyl-L-serine at 626, O-glucosyl-L-serine at 663, O-glucosyl-L-serine at 740, O-glucosyl-L-serine at 893, O-glucosyl-L-serine at 968, O-glucosyl-L-serine at 1128, O-glucosyl-L-serine at 1252
  YBX1:NOTCH3 = complex of YBX1, NOTCH3
PMID: 19483673, 19640841
Leads to: step 2

2. Gamma-secretase cleaves YBX1:NOTCH3
YBX1:NOTCH3 [plasma membrane] -> Notch3(1662-2321) [cytosol]
Catalysed by: gamma-secretase complex [plasma membrane], aspartic-type endopeptidase activity (active unit: PSEN) (EC 3.4.23.-)
Where:
  gamma-secretase complex = complex of Psenen, APH-1, PSEN, NCSTN
  APH-1 = any of Aph1b, APH1A (Ca14)
  PSEN = any of Psen2 dimer, PSEN1
  Psen2 dimer = complex of Psen2(1-297), Psen2(298-448)
  PSEN1 = complex of Psen1(1-298), PSEN1(299-467)
PMID: 19640841

Participating genes (8): Aph1b, Ca14, Ncstn, Notch3, Psen1, Psen2, Psenen, Ybx1

Name of the pathway: Noncanonical activation of NOTCH3
Reactome R-RNO-9017802; GO: Notch signaling pathway (GO:0007219)

Part of: NOTCH3 Activation and Transmission of Signal to the Nucleus

PMID: 19483673, 19640841